Organism: Colletotrichum tanaceti. Proteins placed by automatic annotation (unreviewed entries).

Other members. Genes: abnA (CTA1_13126, A0A4U6XLY4), abfA (CTA1_8652, A0A4U6XST8)

Pathway: L-arabinan degradation (glycan metabolism) in Colletotrichum tanaceti.
